A KEGG organism pathway
Organism: Lynx rufus (bobcat) (Eukaryotes > Animals > Mammals > Carnivora)
Derived from the reference map by orthology, which does not show that the pathway is active here.

Interactions and regulation (reference wiring, genes placed by orthology):
Methanearsonous acid inhibits SDHA group (SDHA, SDHB, SDHC, SDHD) and COX7A2L group (COX7A2L, 124502989 [COX4], 124511555 [COX4], 124508402 [COX5A], 124517058 [COX5A], 124504128 [COX5B], 124507384 [COX5B], 124524100 [COX5B], 124524625 [COX5B], 124517694 [COX6A], 124518229 [COX6A], 124511220 [COX6B], 124513787 [COX6B], 124527729 [COX6B], 124519000 [COX6C], 124508046 [COX7A], 124511756 [COX7A], 124528785 [COX7A], 124509547 [COX7B], 124519930 [COX7B], 124518695 [COX7C], 124505060 [COX8]).
Dimethylarsinous acid inhibits SDHA group.
Cadmium inhibits 124511280 [UQCRFS1] group (124511280 [UQCRFS1], 124507882 [CYC1], 124524327 [QCR1], 124517891 [QCR2], 124515169 [QCR6], 124516526 [QCR7], 124519064 [QCR7], 124527054 [QCR7], 124524210 [QCR8], 124518256 [QCR9], 124507647 [QCR10], 124527690 [QCR10]).
Cadmium indirectly represses expression of SOD1.
DDT indirectly inhibits SOD1.
Lead inhibits SOD1 and CAT.
2,2',4,4'-Tetrabromodiphenyl ether indirectly induces expression of the complex of NOX4 + 124511575 [CYBA].
The complex of NOX4 + 124511575 [CYBA] activates Superoxide.
4-(N-Nitrosomethylamino)-1-(3-pyridyl)-1-butanone indirectly induces expression of the complex of 124511575 [CYBA] + NCF1 + NCF2 + NOX1.
The complex of 124511575 [CYBA] + NCF1 + NCF2 + NOX1 activates Superoxide.
EGF activates EGFR.
EGFR activates GRB2 and PIK3R3 group (PIK3R3, PIK3R1, PIK3R2, PIK3CD, PIK3CB, PIK3CA).
GRB2 activates SOS1/SOS2.
SOS1/SOS2 activates HRAS/KRAS/NRAS.
HRAS/KRAS/NRAS activates BRAF/RAF1/ARAF and MAPK12 group (MAPK12, MAPK11, MAPK14, MAPK13).
BRAF/RAF1/ARAF activates MAP2K1/MAP2K2 by phosphorylation.
MAP2K1/MAP2K2 activates MAPK3/MAPK1 by phosphorylation.
MAPK3/MAPK1 activates JUN/FOS.
MAPK12 group activates JUN/FOS.
PIK3R3 group activates RAC1.
PIK3R3 group activates Phosphatidylinositol-3,4,5-trisphosphate.
RAC1 activates the complex of 124511575 [CYBA] + NCF1 + NCF2 + NOX1.
Phosphatidylinositol-3,4,5-trisphosphate inhibits PTEN by dephosphorylation.
Phosphatidylinositol-3,4,5-trisphosphate activates AKT3/AKT2/AKT1 and PDPK1.
AKT3/AKT2/AKT1 inhibits FOXO3 and BAD by phosphorylation.
PDPK1 activates AKT3/AKT2/AKT1 by phosphorylation.
HGF activates MET.
MET activates PIK3R3 group and GRB2.
Benzo[a]pyrene indirectly induces expression of the complex of 124511575 [CYBA] + NCF1 + NCF2 + NOX1.
Reactive oxygen species inhibits PTEN, PTPN1, PTPRJ group (PTPRJ, ACP1, PTPN11, 124514429 [PTPN11]) and KEAP1.
Reactive oxygen species activates MAP3K5, CHUK/IKBKB/IKBKG, PLD2/PLD1, MAP3K14 and HIF1A.
MAP3K5 activates MAP2K4/MAP2K7 and MAPK12 group.
MAP2K4/MAP2K7 activates MAPK8/MAPK9/MAPK10 by phosphorylation.
MAPK8/MAPK9/MAPK10 activates JUN/FOS.
PTPN1 inhibits MET by dephosphorylation.
PTPRJ group inhibits SRC and PTK2.
SRC activates ABL1/ABL2.
SRC activates PRKCD by phosphorylation.
PRKCD activates PRKD3/PRKD1/PRKD2 by phosphorylation.
PRKD3/PRKD1/PRKD2 activates CHUK/IKBKB/IKBKG.
CHUK/IKBKB/IKBKG phosphorylates NFKBIA.
ABL1/ABL2 activates PRKD3/PRKD1/PRKD2 by phosphorylation.
MAP3K14 activates RELA/NFKB1.
PLD2/PLD1 activates PRKD3/PRKD1/PRKD2.
KEAP1 inhibits NFE2L2.
NFE2L2 induces expression of NQO1, HMOX1 and AKR1A1/124502362 [AKR1C3].
The complex of HIF1A + ARNT induces expression of VEGFA.

Genes:
AKR1A1 (124515454): alcohol dehydrogenase (NADP+) [K00002; EC 1.1.1.2]
124526450: carbonyl reductase [NADPH] 1 [K00079; EC 1.1.1.184, 1.1.1.189, 1.1.1.197]
124526858: carbonyl reductase [NADPH] 1-like [K00079; EC 1.1.1.184, 1.1.1.189, 1.1.1.197]
124526871: carbonyl reductase [NADPH] 1-like [K00079; EC 1.1.1.184, 1.1.1.189, 1.1.1.197]
124526872: carbonyl reductase [NADPH] 1-like [K00079; EC 1.1.1.184, 1.1.1.189, 1.1.1.197]
124526890: carbonyl reductase [NADPH] 1-like [K00079; EC 1.1.1.184, 1.1.1.189, 1.1.1.197]
SDHA (124522872): succinate dehydrogenase (ubiquinone) flavoprotein subunit [K00234; EC 1.3.5.1]
SDHB (124514664): succinate dehydrogenase (ubiquinone) iron-sulfur subunit [K00235; EC 1.3.5.1]
SDHC (124521884): succinate dehydrogenase (ubiquinone) cytochrome b560 subunit [K00236]
SDHD (124504884): succinate dehydrogenase (ubiquinone) membrane anchor subunit [K00237]
NQO1 (124511446): NAD(P)H dehydrogenase [quinone] 1 [K00355; EC 1.6.5.2]
124511280: ubiquinol-cytochrome c reductase iron-sulfur subunit [K00411; EC 7.1.1.8]
124507882: ubiquinol-cytochrome c reductase cytochrome c1 subunit [K00413]
124524327: ubiquinol-cytochrome c reductase core subunit 1 [K00414]
124517891: ubiquinol-cytochrome c reductase core subunit 2 [K00415]
124515169: ubiquinol-cytochrome c reductase subunit 6 [K00416]
124516526: ubiquinol-cytochrome c reductase subunit 7 [K00417]
124519064: ubiquinol-cytochrome c reductase subunit 7 [K00417]
124527054: ubiquinol-cytochrome c reductase subunit 7 [K00417]
124524210: ubiquinol-cytochrome c reductase subunit 8 [K00418]
124518256: ubiquinol-cytochrome c reductase subunit 9 [K00419]
124507647: ubiquinol-cytochrome c reductase subunit 10 [K00420]
124527690: ubiquinol-cytochrome c reductase subunit 10 [K00420]
HMOX1 (124502305): heme oxygenase 1 [K00510; EC 1.14.14.18]
MGST1 (124502576): glutathione S-transferase [K00799; EC 2.5.1.18]
124506319: glutathione S-transferase [K00799; EC 2.5.1.18]
GSTO1 (124507125): glutathione S-transferase [K00799; EC 2.5.1.18]
MGST3 (124509923): glutathione S-transferase [K00799; EC 2.5.1.18]
124515811: glutathione S-transferase [K00799; EC 2.5.1.18]
124515940: glutathione S-transferase [K00799; EC 2.5.1.18]
124518329: glutathione S-transferase [K00799; EC 2.5.1.18]
124518330: glutathione S-transferase [K00799; EC 2.5.1.18]
124518376: glutathione S-transferase [K00799; EC 2.5.1.18]
124518377: glutathione S-transferase [K00799; EC 2.5.1.18]
MGST2 (124520489): glutathione S-transferase [K00799; EC 2.5.1.18]
124528729: glutathione S-transferase [K00799; EC 2.5.1.18]
124529260: glutathione S-transferase [K00799; EC 2.5.1.18]
124529381: glutathione S-transferase [K00799; EC 2.5.1.18]
PIK3CD (124514827): phosphatidylinositol-4,5-bisphosphate 3-kinase catalytic subunit alpha/beta/delta [K00922; EC 2.7.1.153]
PIK3CB (124525968): phosphatidylinositol-4,5-bisphosphate 3-kinase catalytic subunit alpha/beta/delta [K00922; EC 2.7.1.153]
PIK3CA (124527077): phosphatidylinositol-4,5-bisphosphate 3-kinase catalytic subunit alpha/beta/delta [K00922; EC 2.7.1.153]
PTEN (124518602): phosphatidylinositol 3,4,5-trisphosphate 3-phosphatase and dual-specificity protein phosphatase PTEN [K01110; EC 3.1.3.16, 3.1.3.48, 3.1.3.67]
PLD2 (124519573): phospholipase D2 isoform X1 [K01115; EC 3.1.4.4]
PLD1 (124525987): phospholipase D1 isoform X1 [K01115; EC 3.1.4.4]
EPHX1 (124510305): LOW QUALITY PROTEIN: epoxide hydrolase 1-like [K01253; EC 3.3.2.9]
ATP5PB (124515059): F-type H+-transporting ATPase subunit b [K02127]
ATP5MC2 (124501914): F-type H+-transporting ATPase subunit c [K02128]
ATP5MC1 (124512888): F-type H+-transporting ATPase subunit c [K02128]
124513322: F-type H+-transporting ATPase subunit c [K02128]
124515934: F-type H+-transporting ATPase subunit c [K02128]
ATP5MC3 (124516065): F-type H+-transporting ATPase subunit c [K02128]
124523907: F-type H+-transporting ATPase subunit c [K02128]
124524065: F-type H+-transporting ATPase subunit c [K02128]
ATP5PF (124526176): F-type H+-transporting ATPase subunit 6 [K02131]
ATP5F1A (124517091): F-type H+-transporting ATPase subunit alpha [K02132]
ATP5F1B (124501695): F-type H+-transporting ATPase subunit beta [K02133; EC 7.1.2.2]
ATP5F1D (124527673): F-type H+-transporting ATPase subunit delta [K02134]
ATP5F1E (124502930): F-type H+-transporting ATPase subunit epsilon [K02135]
ATP5F1C (124501452): F-type H+-transporting ATPase subunit gamma [K02136]
ATP5PO (124526773): F-type H+-transporting ATPase subunit O [K02137]
ATP5PD (124513435): F-type H+-transporting ATPase subunit d [K02138]
BAD (124505120): Bcl-2-antagonist of cell death [K02158]
124502989: cytochrome c oxidase subunit 4 [K02263]
124511555: cytochrome c oxidase subunit 4 [K02263]
124508402: cytochrome c oxidase subunit 5a [K02264]
124517058: cytochrome c oxidase subunit 5a [K02264]
124504128: cytochrome c oxidase subunit 5b [K02265]
124507384: cytochrome c oxidase subunit 5b [K02265]
124524100: cytochrome c oxidase subunit 5b [K02265]
124524625: cytochrome c oxidase subunit 5b [K02265]
124517694: cytochrome c oxidase subunit 6a [K02266]
124518229: cytochrome c oxidase subunit 6a [K02266]
124511220: cytochrome c oxidase subunit 6b [K02267]
124513787: cytochrome c oxidase subunit 6b [K02267]
124527729: cytochrome c oxidase subunit 6b [K02267]
124519000: cytochrome c oxidase subunit 6c [K02268]
COX7A2L (124503487): cytochrome c oxidase subunit 7a [K02270]
124508046: cytochrome c oxidase subunit 7a [K02270]
124511756: cytochrome c oxidase subunit 7a [K02270]
124528785: cytochrome c oxidase subunit 7a [K02270]
124509547: cytochrome c oxidase subunit 7b [K02271]
124519930: cytochrome c oxidase subunit 7b [K02271]
124518695: cytochrome c oxidase subunit 7c [K02272]
124505060: cytochrome c oxidase subunit 8 [K02273]
NFKB1 (124520800): nuclear factor NF-kappa-B p105 subunit [K02580]
PIK3R3 (124514527): phosphoinositide-3-kinase regulatory subunit alpha/beta/delta [K02649]
PIK3R1 (124517840): phosphoinositide-3-kinase regulatory subunit alpha/beta/delta [K02649]
PIK3R2 (124523730): phosphoinositide-3-kinase regulatory subunit alpha/beta/delta [K02649]
HRAS (124527565): GTPase HRas [K02833]
SOS1 (124504040): son of sevenless [K03099]
SOS2 (124512209): son of sevenless [K03099]
CAT (124505148): catalase [K03781; EC 1.11.1.6]
NDUFS1 (124515180): NADH dehydrogenase (ubiquinone) Fe-S protein 1 [K03934; EC 7.1.1.2]
NDUFS2 (124521733): NADH dehydrogenase (ubiquinone) Fe-S protein 2 [K03935; EC 7.1.1.2]
NDUFS3 (124505065): NADH dehydrogenase (ubiquinone) Fe-S protein 3 [K03936; EC 7.1.1.2]
NDUFS4 (124521666): NADH dehydrogenase (ubiquinone) Fe-S protein 4 [K03937]
NDUFS5 (124516036): NADH dehydrogenase (ubiquinone) Fe-S protein 5 [K03938]
NDUFS6 (124522696): NADH dehydrogenase (ubiquinone) Fe-S protein 6 [K03939]
NDUFS7 (124527707): NADH dehydrogenase (ubiquinone) Fe-S protein 7 [K03940; EC 7.1.1.2]
124503965: NADH dehydrogenase (ubiquinone) Fe-S protein 8 [K03941; EC 7.1.1.2]
NDUFS8 (124505638): NADH dehydrogenase (ubiquinone) Fe-S protein 8 [K03941; EC 7.1.1.2]
NDUFV1 (124505706): NADH dehydrogenase (ubiquinone) flavoprotein 1 [K03942; EC 7.1.1.2]
NDUFV2 (124519802): NADH dehydrogenase (ubiquinone) flavoprotein 2 [K03943; EC 7.1.1.2]
NDUFV3 (124526774): NADH dehydrogenase (ubiquinone) flavoprotein 3 [K03944]
124510032: NADH dehydrogenase (ubiquinone) 1 alpha subcomplex subunit 1 [K03945]
NDUFA1 (124513969): NADH dehydrogenase (ubiquinone) 1 alpha subcomplex subunit 1 [K03945]
NDUFA2 (124516576): NADH dehydrogenase (ubiquinone) 1 alpha subcomplex subunit 2 [K03946]
124512297: NADH dehydrogenase (ubiquinone) 1 alpha subcomplex subunit 3 [K03947]
NDUFA3 (124527777): NADH dehydrogenase (ubiquinone) 1 alpha subcomplex subunit 3 [K03947]
COXFA4L2 (124502709): NADH dehydrogenase (ubiquinone) 1 alpha subcomplex subunit 4 [K03948]
124508253: NADH dehydrogenase (ubiquinone) 1 alpha subcomplex subunit 4 [K03948]
COXFA4 (124524642): NADH dehydrogenase (ubiquinone) 1 alpha subcomplex subunit 4 [K03948]
NDUFA5 (124524545): NADH dehydrogenase (ubiquinone) 1 alpha subcomplex subunit 5 [K03949]
NDUFA6 (124502296): NADH dehydrogenase (ubiquinone) 1 alpha subcomplex subunit 6 [K03950]
NDUFA7 (124524664): NADH dehydrogenase (ubiquinone) 1 alpha subcomplex subunit 7 [K03951]
NDUFA8 (124503746): NADH dehydrogenase (ubiquinone) 1 alpha subcomplex subunit 8 [K03952]
NDUFA9 (124502213): NADH dehydrogenase (ubiquinone) 1 alpha subcomplex subunit 9 [K03953]
NDUFA10 (124515286): NADH dehydrogenase (ubiquinone) 1 alpha subcomplex subunit 10 [K03954]
NDUFAB1 (124517953): NADH dehydrogenase (ubiquinone) 1 alpha/beta subcomplex 1, acyl-carrier protein [K03955]
NDUFA11 (124524785): NADH dehydrogenase (ubiquinone) 1 alpha subcomplex subunit 11 [K03956]
NDUFB1 (124512565): NADH dehydrogenase (ubiquinone) 1 beta subcomplex subunit 1 [K03957]
124519347: NADH dehydrogenase (ubiquinone) 1 beta subcomplex subunit 1 [K03957]
124526583: NADH dehydrogenase (ubiquinone) 1 beta subcomplex subunit 1 [K03957]
NDUFB2 (124524697): NADH dehydrogenase (ubiquinone) 1 beta subcomplex subunit 2 [K03958]
NDUFB3 (124516293): NADH dehydrogenase (ubiquinone) 1 beta subcomplex subunit 3 [K03959]
NDUFB4 (124526562): NADH dehydrogenase (ubiquinone) 1 beta subcomplex subunit 4 [K03960]
NDUFB5 (124526916): NADH dehydrogenase (ubiquinone) 1 beta subcomplex subunit 5 [K03961]
NDUFB6 (124501244): NADH dehydrogenase (ubiquinone) 1 beta subcomplex subunit 6 [K03962]
NDUFB7 (124523245): NADH dehydrogenase (ubiquinone) 1 beta subcomplex subunit 7 [K03963]
NDUFB8 (124507064): NADH dehydrogenase (ubiquinone) 1 beta subcomplex subunit 8 [K03964]
NDUFB9 (124507793): NADH dehydrogenase (ubiquinone) 1 beta subcomplex subunit 9 [K03965]
NDUFB10 (124525555): NADH dehydrogenase (ubiquinone) 1 beta subcomplex subunit 10 [K03966]
NDUFC1 (124520430): NADH dehydrogenase (ubiquinone) 1 subunit C1 [K03967]
NDUFC2 (124506127): NADH dehydrogenase (ubiquinone) 1 subunit C2 [K03968]
124502362: aldo-keto reductase family 1 member C3 [K04119; EC 1.1.1.51, 1.1.1.188, 1.1.1.213, 1.1.1.357]
EGF (124520329): epidermal growth factor [K04357]
EGFR (124523868): epidermal growth factor receptor isoform X1 [K04361; EC 2.7.10.1]
GRB2 (124513422): growth factor receptor-bound protein 2 [K04364]
BRAF (124524722): serine/threonine-protein kinase B-raf isoform X1 [K04365; EC 2.7.11.1]
RAF1 (124523760): RAF proto-oncogene serine/threonine-protein kinase isoform X1 [K04366; EC 2.7.11.1]
MAP2K1 (124508471): dual specificity mitogen-activated protein kinase kinase 1 [K04368; EC 2.7.12.2]
MAP2K2 (124524782): dual specificity mitogen-activated protein kinase kinase 2 isoform X1 [K04369; EC 2.7.12.2]
MAPK3 (124517731): mitogen-activated protein kinase 3 isoform X1 [K04371; EC 2.7.11.24]
MAPK1 (124519861): mitogen-activated protein kinase 1 [K04371; EC 2.7.11.24]
FOS (124512631): proto-oncogene protein c-fos [K04379]
RAC1 (124519305): Ras-related C3 botulinum toxin substrate 1 [K04392]
MAP3K5 (124528854): mitogen-activated protein kinase kinase kinase 5 isoform X1 [K04426; EC 2.7.11.25]
MAP2K4 (124519495): dual specificity mitogen-activated protein kinase kinase 4 [K04430; EC 2.7.12.2]
MAP2K7 (124523965): dual specificity mitogen-activated protein kinase kinase 7 isoform X1 [K04431; EC 2.7.12.2]
MAPK8 (124506951): mitogen-activated protein kinase 8 isoform X1 [K04440; EC 2.7.11.24]
MAPK9 (124514653): mitogen-activated protein kinase 9 isoform X1 [K04440; EC 2.7.11.24]
MAPK10 (124520648): mitogen-activated protein kinase 10 isoform X1 [K04440; EC 2.7.11.24]
MAPK12 (124501588): mitogen-activated protein kinase 12 [K04441; EC 2.7.11.24]
MAPK11 (124502315): mitogen-activated protein kinase 11 isoform X1 [K04441; EC 2.7.11.24]
MAPK14 (124528014): mitogen-activated protein kinase 14 isoform X1 [K04441; EC 2.7.11.24]
MAPK13 (124528088): mitogen-activated protein kinase 13 isoform X1 [K04441; EC 2.7.11.24]
JUN (124516273): transcription factor AP-1 [K04448]
AKT3 (124510270): RAC-gamma serine/threonine-protein kinase isoform X1 [K04456; EC 2.7.11.1]
AKT2 (124511119): RAC-beta serine/threonine-protein kinase [K04456; EC 2.7.11.1]
AKT1 (124512474): RAC-alpha serine/threonine-protein kinase [K04456; EC 2.7.11.1]
MAP3K14 (124522088): mitogen-activated protein kinase kinase kinase 14 [K04466; EC 2.7.11.25]
CHUK (124507057): inhibitor of nuclear factor kappa-B kinase subunit alpha isoform X1 [K04467; EC 2.7.11.10]
SOD2 (124527991): superoxide dismutase, Fe-Mn family [K04564; EC 1.15.1.1]
SOD1 (124526014): superoxide dismutase, Cu-Zn family [K04565; EC 1.15.1.1]
NFKBIA (124508912): NF-kappa-B inhibitor alpha [K04734]
RELA (124504954): transcription factor p65 [K04735]
MET (124524670): hepatocyte growth factor receptor [K05099; EC 2.7.10.1]
VEGFA (124529172): vascular endothelial growth factor A [K05448]
HGF (124523080): hepatocyte growth factor [K05460]
NFE2L2 (124514555): nuclear factor erythroid 2-related factor 2 isoform X1 [K05638]
PTPN1 (124504380): tyrosine-protein phosphatase non-receptor type 1 [K05696; EC 3.1.3.48]
PTPRJ (124505636): receptor-type tyrosine-protein phosphatase eta [K05698; EC 3.1.3.48]
SRC (124504000): proto-oncogene tyrosine-protein kinase Src [K05704; EC 2.7.10.2]
PTK2 (124507840): focal adhesion kinase 1 isoform X1 [K05725; EC 2.7.10.2]
124505439: voltage-dependent anion channel protein 1 [K05862]
VDAC1 (124515603): voltage-dependent anion channel protein 1 [K05862]
SLC25A6 (124509313): solute carrier family 25 (mitochondrial adenine nucleotide translocator), member 4/5/6/31 [K05863]
SLC25A5 (124513873): solute carrier family 25 (mitochondrial adenine nucleotide translocator), member 4/5/6/31 [K05863]
124517976: solute carrier family 25 (mitochondrial adenine nucleotide translocator), member 4/5/6/31 [K05863]
SLC25A4 (124520964): solute carrier family 25 (mitochondrial adenine nucleotide translocator), member 4/5/6/31 [K05863]
SLC25A31 (124520991): solute carrier family 25 (mitochondrial adenine nucleotide translocator), member 4/5/6/31 [K05863]
PRKCD (124523091): protein kinase C delta type [K06068; EC 2.7.11.13]
PRKD3 (124503407): serine/threonine-protein kinase D3 [K06070; EC 2.7.11.13]
PRKD1 (124508211): serine/threonine-protein kinase D1 isoform X1 [K06070; EC 2.7.11.13]
PRKD2 (124510993): serine/threonine-protein kinase D2 isoform X1 [K06070; EC 2.7.11.13]
PDPK1 (124517688): 3-phosphoinositide-dependent protein kinase 1 [K06276; EC 2.7.11.1]
ABL1 (124525633): tyrosine-protein kinase ABL1 [K06619; EC 2.7.10.2]
IKBKB (124521298): inhibitor of nuclear factor kappa-B kinase subunit beta isoform X1 [K07209; EC 2.7.11.10]
IKBKG (124525847): NF-kappa-B essential modulator isoform X1 [K07210]
124514429: tyrosine-protein phosphatase non-receptor type 11 [K07293; EC 3.1.3.48]
PTPN11 (124518188): tyrosine-protein phosphatase non-receptor type 11 [K07293; EC 3.1.3.48]
124508019: cytochrome P450 family 1 subfamily A1 [K07408; EC 1.14.14.1]
124508017: cytochrome P450 family 1 subfamily A2 [K07409; EC 1.14.14.1]
124502968: cytochrome P450 family 1 subfamily B1 [K07410; EC 1.14.14.1]
124506779: cytochrome P450 family 2 subfamily E1 [K07415; EC 1.14.14.-]
124506780: cytochrome P450 family 2 subfamily E1 [K07415; EC 1.14.14.-]
124511104: cytochrome P450 2F5 [K07416; EC 1.14.14.1]
AS3MT (124507109): arsenite methyltransferase [K07755; EC 2.1.1.137]
KRAS (124502703): GTPase KRas [K07827]
NRAS (124516245): GTPase NRas [K07828]
NOX1 (124509574): NADPH oxidase 1 [K08008]
124511575: cytochrome b-245, alpha polypeptide [K08009]
NCF2 (124510150): neutrophil cytosolic factor 2 [K08010]
NCF1 (124519160): neutrophil cytosolic factor 1 [K08011]
HIF1A (124512137): hypoxia-inducible factor 1-alpha [K08268]
EPHX2 (124520826): soluble epoxide hydrolase / lipid-phosphate phosphatase [K08726; EC 3.3.2.10, 3.1.3.76]
ARAF (124509491): serine/threonine-protein kinase A-Raf [K08845; EC 2.7.11.1]
ABL2 (124510180): tyrosine-protein kinase ABL2 isoform X1 [K08887; EC 2.7.10.2]
ARNT (124516159): aryl hydrocarbon receptor nuclear translocator isoform X1 [K09097]
FOXO3 (124528598): forkhead box protein O3 [K09408]
PPIF (124506936): peptidyl-prolyl isomerase F (cyclophilin D) [K09565; EC 5.2.1.8]
KEAP1 (124523929): kelch-like ECH-associated protein 1 [K10456]
NDUFB11 (124509484): NADH dehydrogenase (ubiquinone) 1 beta subcomplex subunit 11 [K11351]
NDUFA12 (124502397): NADH dehydrogenase (ubiquinone) 1 alpha subcomplex subunit 12 [K11352]
NDUFA13 (124524688): NADH dehydrogenase (ubiquinone) 1 alpha subcomplex subunit 13 [K11353]
LPO (124513277): lactoperoxidase [K12550; EC 1.11.1.7]
ACP1 (124525755): low molecular weight phosphotyrosine protein phosphatase [K14394; EC 3.1.3.2, 3.1.3.48]
SLC26A2 (124521498): solute carrier family 26 (sulfate anion transporter), member 2 [K14701]
SLC26A6 (124524339): solute carrier family 26 (sulfate anion transporter), member 6 [K14704]
SLC26A9 (124510392): solute carrier family 26 (sulfate anion transporter), member 9 [K14706]
VDAC2 (124506927): voltage-dependent anion channel protein 2 [K15040]
VDAC3 (124520533): voltage-dependent anion channel protein 3 [K15041]
NOX4 (124505686): NADPH oxidase 4 [K21423; EC 1.6.3.-]
EPHX3 (124524599): epoxide hydrolase 3 [K22368; EC 3.3.2.10]
EPHX4 (124514598): epoxide hydrolase 4 [K22369; EC 3.3.-.-]

This pathway is Chemical carcinogenesis - reactive oxygen species - Lynx rufus (bobcat).
KEGG pathway lruf05208
Class: Human Diseases > Cancer: overview
